Amino Acid Metabolism in Rhodothermus profundi DSM 22212
Subsystem of EMBL GEMs Rhodothermus profundi DSM 22212, a genome-scale metabolic model of Rhodothermus profundi DSM 22212. It holds 4 reactions and 2 genes.
The model file names no subsystems; reactions are grouped by the subsystem or pathway that their identifiers have in BiGG, VMH, KEGG or MetaCyc, so a group may be only a fragment of its pathway.

reaction | equation | compartment | EC | gene rule | PMID
ALAD_L: L-alanine dehydrogenase | L-Alanine + H2O + Nicotinamide adenine dinucleotide -> H+ + Nicotinamide adenine dinucleotide - reduced + Ammonium + Pyruvate | cytosol | 1.4.1.1 | WP_072716463.1 | -
ORNTAC: Ornithine transacetylase | N2-Acetyl-L-ornithine + L-Glutamate <-> N-Acetyl-L-glutamate + Ornithine | cytosol | 2.3.1.35 | WP_072715828.1 | -
PACCOAL3: Phenylacetate-CoA ligase (indoleacetate) | ATP + Coenzyme A + Indole 3 acetate -> AMP + Diphosphate + S-2-(indol-3-yl)acetyl-CoA | cytosol | - | - | -
STPT1: Phosphoserine:homoserine phosphotransferase | L-Homoserine + O-Phospho-L-serine -> O-Phospho-L-homoserine + L-Serine | cytosol | - | - | -